A KEGG organism pathway
Organism: Allochromatium tepidum (Prokaryotes > Bacteria > other Gammaproteobacteria > Allochromatium)
The steps and any description are KEGG's general ones. This genome's genes are matched to them by orthology.

[Reaction sequence 1]
1) D-Glucose 1-phosphate => dTDP-glucose. dTTP + D-Glucose 1-phosphate <=> Diphosphate + dTDP-glucose (R02328, EC 2.7.7.24). Catalysed by glucose-1-phosphate thymidylyltransferase: rmlA (Atep_26910).
2) dTDP-glucose => dTDP-4-oxo-6-deoxy-D-glucose. dTDP-glucose <=> dTDP-4-oxo-6-deoxy-D-glucose + H2O (R06513, EC 4.2.1.46). Catalysed by dTDP-glucose 4,6-dehydratase: rfbB (Atep_26900).
3) dTDP-4-oxo-6-deoxy-D-glucose <=> dTDP-4-dehydro-beta-L-rhamnose (R06514, EC 5.1.3.13). Catalysed by dTDP-4-dehydrorhamnose 3,5-epimerase: rmlC_1 (Atep_19840), rmlC_2 (Atep_26920).
4) dTDP-4-dehydro-beta-L-rhamnose => dTDP-L-rhamnose. dTDP-L-rhamnose + NADP+ <=> dTDP-4-dehydro-beta-L-rhamnose + NADPH + H+ (R02777, EC 1.1.1.133). Catalysed by dTDP-4-dehydrorhamnose reductase: rfbD (Atep_26930).

[Compounds on the reference map, across all species]
D-Glucose 1-phosphate; dTDP-4-dehydro-beta-L-rhamnose; dTDP-glucose; dTDP-6-deoxy-beta-L-talose; dTDP-L-rhamnose; dTDP-4-amino-4,6-dideoxy-D-glucose; dTDP-D-glucuronate; dTDP-3,4-dioxo-2,6-dideoxy-D-glucose; dTDP-D-fucose; dTDP-4-dimethylamino-4,6-dideoxy-5-C-methyl-D-allose; dTDP-4-oxo-5-C-methyl-L-rhamnose; dTDP-4-amino-4,6-dideoxy-5-C-methyl-D-allose; dTDP-4-oxo-6-deoxy-D-glucose; dTDP-3-oxo-6-deoxy-D-glucose; dTDP-3-oxo-4,6-dideoxy-D-glucose; dTDP-3-amino-3,4,6-trideoxy-D-glucose; dTDP-D-desosamine; dTDP-6-deoxy-D-allose; dTDP-3-methyl-4-oxo-2,6-dideoxy-L-allose; dTDP-L-mycarose; Maltol; dTDP-L-megosamine; dTDP-L-olivose; dTDP-L-oleandrose; dTDP-4-oxo-2,6-dideoxy-D-glucose; dTDP-3-amino-3,6-dideoxy-D-glucose; dTDP-4-oxo-6-deoxy-D-allose; dTDP-4-oxo-2,6-dideoxy-L-mannose; dTDP-4-oxo-2,6-dideoxy-D-allose; dTDP-D-mycaminose; dTDP-3-amino-2,3,6-trideoxy-4-keto-D-glucose; dTDP-5-dimethyl-L-lyxose; dTDP-3-oxo-2,6-dideoxy-D-glucose; dTDP-2,6-dideoxy-D-kanosamine; dTDP-D-angolosamine; dTDP-4-oxo-2,3,6-trideoxy-D-glucose; dTDP-4-amino-2,3,4,6-tetradeoxy-D-glucose; dTDP-D-forosamine; dTDP-3-methyl-4-oxo-2,6-dideoxy-D-glucose; dTDP-3-amino-3,6-dideoxy-alpha-D-galactopyranose; dTDP-3-dimethylamino-3,6-dideoxy-alpha-D-galactopyranose; dTDP-3-dehydro-6-deoxy-alpha-D-galactopyranose; dTDP-3-acetamido-3,6-dideoxy-alpha-D-galactopyranose; dTDP-alpha-D-fucofuranose; dTDP-3-O-methyl-4-oxo-2,6-dideoxy-L-mannose; dTDP-3-N,N-dimethylamino-2,3,6-trideoxy-4-keto-D-glucose; dTDP-3-N,N-dimethylamino-4-oxo-2,3,6-trideoxy-L-allose; dTDP-4-hydroxyamino-4,6-dideoxy-alpha-D-glucose; dTDP-4-deoxy-4-thio-alpha-D-digitoxose; dTDP-3-O-methyl-beta-L-rhamnose; dTDP-4-oxo-alpha-D-xylose; dTDP-4-oxo-2-deoxy-alpha-D-pentos-2-ene; dTDP-4-oxo-2-deoxy-beta-L-xylose; dTDP-4-amino-2,4-dideoxy-beta-L-xylose; dTDP-4-methylamino-2,4-dideoxy-beta-L-xylose; dTDP-4-ethylamino-3-O-methyl-2,4-dideoxy-L-threo-pentopyranose; dTDP-3-methyl-4-oxo-alpha-D-ribopyranose; dTDP-madurosamine

The pathway described above: Polyketide sugar unit biosynthesis - Allochromatium tepidum
KEGG pathway atep00523
Class: Metabolism > Metabolism of terpenoids and polyketides

[Modules complete in this genome]
* dTDP-L-Rha biosynthesis, Glc-1P => dTDP-L-Rha (M00793)

[Related pathways]
* Novobiocin biosynthesis; Amino sugar and nucleotide sugar metabolism; Streptomycin biosynthesis
